Alanine, aspartate and glutamate metabolism - Flagellimonas cixiensis
KEGG pathway fcx00250
Organism: Flagellimonas cixiensis (Prokaryotes > Bacteria > Bacteroidota > Flagellimonas)
Genes are placed on KEGG's reference pathway by orthology. The organism may not use every step.
Only part of this genome's gene assignments is listed here.
Class: Metabolism > Amino acid metabolism

Reactions
L-Glutamate <=> Ammonia + 2-Oxoglutarate. L-Glutamate + NADP+ + H2O <=> 2-Oxoglutarate + Ammonia + NADPH + H+ (R00248, EC 1.4.1.13, 1.4.1.4). Catalysed by glutamate dehydrogenase (NADP+): gdhA (ABT310_05440); glutamate synthase (NADPH) small chain: ABT310_03635.
L-Glutamine + 2-Oxoglutarate => L-Glutamate. 2 L-Glutamate + NADP+ <=> L-Glutamine + 2-Oxoglutarate + NADPH + H+ (R00114, EC 1.4.1.13). Catalysed by glutamate synthase (NADPH) small chain: ABT310_03635.
L-Glutamine => Ammonia + L-Glutamate. L-Glutamine + H2O <=> L-Glutamate + Ammonia (R00256, EC 6.3.5.5). Catalysed by carbamoyl-phosphate synthase large subunit: carB (ABT310_00365); carbamoyl-phosphate synthase small subunit: carA (ABT310_03005).
L-Glutamine => Carbamoyl phosphate. 2 ATP + L-Glutamine + HCO3- + H2O <=> 2 ADP + Orthophosphate + L-Glutamate + Carbamoyl phosphate (R00575, EC 6.3.5.5). Catalysed by carbamoyl-phosphate synthase large subunit: carB; carbamoyl-phosphate synthase small subunit: carA.
L-Glutamine => D-Glucosamine 6-phosphate. L-Glutamine + D-Fructose 6-phosphate <=> L-Glutamate + D-Glucosamine 6-phosphate (R00768, EC 2.6.1.16). Catalysed by glutamine---fructose-6-phosphate transaminase (isomerizing): glmS (ABT310_05195).
L-Aspartate <=> Oxaloacetate. L-Aspartate + 2-Oxoglutarate <=> Oxaloacetate + L-Glutamate (R00355, EC 2.6.1.1). Catalysed by aspartate aminotransferase: ABT310_09830.
L-Asparagine => L-Aspartate. L-Asparagine + H2O <=> L-Aspartate + Ammonia (R00485, EC 3.5.1.1). Catalysed by L-asparaginase: ABT310_08495.
L-Aspartate <=> L-Asparagine. ATP + L-Aspartate + L-Glutamine + H2O <=> AMP + Diphosphate + L-Asparagine + L-Glutamate (R00578, EC 6.3.5.4). Catalysed by asparagine synthase (glutamine-hydrolysing): asnB (ABT310_02440).
N6-(1,2-Dicarboxyethyl)-AMP => Fumarate. N6-(1,2-Dicarboxyethyl)-AMP <=> Fumarate + AMP (R01083, EC 4.3.2.2). Catalysed by adenylosuccinate lyase: purB (ABT310_00245).
N-(L-Arginino)succinate => Fumarate. N-(L-Arginino)succinate <=> Fumarate + L-Arginine (R01086, EC 4.3.2.1). Catalysed by argininosuccinate lyase: argH (ABT310_04530).
